L-lysine biosynthesis via DAP pathway in Salegentibacter salegens

Class: Amino-acid biosynthesis. Proteins placed by automatic annotation (unreviewed entries).

Sub-pathway: (S)-tetrahydrodipicolinate from L-aspartate
Step 1 of 4: aspartate kinase (EC 2.7.2.4). Genes: SAMN05878281_0718 (A0A1M7IWM7), SAMN05878281_2614 (A0A1M7MQ16)
  L-aspartate + ATP = 4-phospho-L-aspartate + ADP [RHEA:23776]
Step 1 of 4: aspartate kinase (EC 2.7.2.4); homoserine dehydrogenase (EC 1.1.1.3). Genes: SAMN05878281_0115 (A0A1M7HGB5)
  L-aspartate + ATP = 4-phospho-L-aspartate + ADP [RHEA:23776]
  L-homoserine + NAD(+) = L-aspartate 4-semialdehyde + NADH + H(+) [RHEA:15757]
  L-homoserine + NADP(+) = L-aspartate 4-semialdehyde + NADPH + H(+) [RHEA:15761]
Step 2 of 4: aspartate-semialdehyde dehydrogenase (EC 1.2.1.11). Genes: asd (SAMN05878281_2349, A0A1M7M919)
  L-aspartate 4-semialdehyde + phosphate + NADP(+) = 4-phospho-L-aspartate + NADPH + H(+) [RHEA:24284]
Step 3 of 4: 4-hydroxy-tetrahydrodipicolinate synthase (EC 4.3.3.7). Genes: dapA (SAMN05878281_1422, A0A1M7KI00)
  L-aspartate 4-semialdehyde + pyruvate = (2S,4S)-4-hydroxy-2,3,4,5-tetrahydrodipicolinate + H2O + H(+) [RHEA:34171]
Step 4 of 4: 4-hydroxy-tetrahydrodipicolinate reductase (EC 1.17.1.8). Genes: dapB (SAMN05878281_0161, A0A1M7HJA9)
  (S)-2,3,4,5-tetrahydrodipicolinate + NAD(+) + H2O = (2S,4S)-4-hydroxy-2,3,4,5-tetrahydrodipicolinate + NADH + H(+) [RHEA:35323]
  (S)-2,3,4,5-tetrahydrodipicolinate + NADP(+) + H2O = (2S,4S)-4-hydroxy-2,3,4,5-tetrahydrodipicolinate + NADPH + H(+) [RHEA:35331]

Sub-pathway: DL-2,6-diaminopimelate from LL-2,6-diaminopimelate
Step 1 of 1: diaminopimelate epimerase (EC 5.1.1.7). Genes: dapF (SAMN05878281_1444, A0A1M7KIE1)
  (2S,6S)-2,6-diaminopimelate = meso-2,6-diaminopimelate [RHEA:15393]

Sub-pathway: L-lysine from DL-2,6-diaminopimelate
Step 1 of 1: diaminopimelate decarboxylase (EC 4.1.1.20). Genes: lysA (SAMN05878281_1386, A0A1M7KF17)
  meso-2,6-diaminopimelate + H(+) = L-lysine + CO2 [RHEA:15101]
